# Cytoskeleton organisation > actin and tubulin folding > Prefoldin co-chaperone complex > component PFD3

Organism: Punica granatum
Source: MapMan bin assignment (PLAZA 5.0)

Genes assigned to this bin (1):
- PGR004G2019

Identifier: 20.3.2.3
Parent bin: Cytoskeleton organisation > actin and tubulin folding > Prefoldin co-chaperone complex
